Organism: Physcomitrella patens
Source: MossCyc enzyme list, placed on PMN pathways by enzyme name (computationally predicted pathway/genome database)

Reactions in order:
1. 2 geranylgeranyl diphosphate => prephytoene diphosphate + diphosphate (EC 2.5.1.32)
   no enzyme is linked to this step in the database
2. prephytoene diphosphate => 15-cis-phytoene + diphosphate (EC 2.5.1.32)
   no enzyme is linked to this step in the database
3. 15-cis-phytoene + a plastoquinone => 15,9'-di-cis-phytofluene + a plastoquinol
   enzyme: 15-cis-phytoene desaturase, encoded by Pp3c3_37260
   enzyme: 15-cis phytoene desaturase, encoded by Pp3c21_13310, Pp3c21_12310, Pp3s92_110, Pp3c2_19910
4. 15,9'-di-cis-phytofluene + a plastoquinone => 9,15,9'-tri-cis-ζ-carotene + a plastoquinol
   enzyme: 15-cis-phytoene desaturase, encoded by Pp3c3_37260
   enzyme: 15-cis phytoene desaturase, encoded by Pp3c21_13310, Pp3c21_12310, Pp3s92_110, Pp3c2_19910
5. 9,15,9'-tri-cis-ζ-carotene <=> 9,9'-di-cis-ζ-carotene (EC 5.2.1.12; spontaneous)
   enzyme: zeta-carotene isomerase, encoded by Pp3c1_22590, Pp3c17_7640
6. 9,9'-di-cis-ζ-carotene + an electron-transfer quinone => 7,9,9'-cis-neurosporene + an electron-transfer quinol
   no enzyme is linked to this step in the database
7. 7,9,9'-cis-neurosporene + an electron-transfer quinone => prolycopene + an electron-transfer quinol
   no enzyme is linked to this step in the database
8. prolycopene => all-trans-lycopene (EC 5.2.1.13)
   enzyme: prolycopene isomerase, encoded by Pp3c20_12140, Pp3c23_1220, Pp3c2_2830, Pp3c8_1640
9. all-trans-lycopene => γ-carotene (EC 5.5.1.19)
10. γ-carotene => β-carotene (EC 5.5.1.19)
11. β-carotene + dioxygen + 2 reduced ferredoxin [iron-sulfur] cluster + 2 H+ => β-cryptoxanthin + H2O + 2 oxidized ferredoxin [iron-sulfur] cluster (EC 1.14.99.-)
   enzyme: Beta-carotene 3-hydroxylase, encoded by Pp3c21_16590, Pp3c18_8820, Pp3c19_16780
12. β-cryptoxanthin + dioxygen + 2 reduced ferredoxin [iron-sulfur] cluster + 2 H+ => zeaxanthin + H2O + 2 oxidized ferredoxin [iron-sulfur] cluster (EC 1.14.99.-)
   no enzyme is linked to this step in the database
13. H+ + antheraxanthin + L-ascorbate => zeaxanthin + dehydroascorbate + H2O (EC 1.10.99.3)
   enzyme: violaxanthin de-epoxidase, encoded by Pp3c8_810, Pp3c3_13220
   follows step 14
14. zeaxanthin + 2 reduced ferredoxin [iron-sulfur] cluster + 2 H+ + dioxygen => antheraxanthin + 2 oxidized ferredoxin [iron-sulfur] cluster + H2O (EC 1.14.13.90)
   enzyme: zeaxanthin epoxidase, encoded by Pp3c5_21230, Pp3c2_15500, Pp3c23_5410, Pp3c19_7324, Pp3c1_27160, Pp3c4_13840, Pp3c12_10330, Pp3c3_30430, Pp3c3_13640, Pp3c9_6110
15. H+ + violaxanthin + L-ascorbate => antheraxanthin + dehydroascorbate + H2O (EC 1.10.99.3)
   enzyme: violaxanthin de-epoxidase, encoded by Pp3c8_810, Pp3c3_13220
   follows step 16
16. antheraxanthin + 2 reduced ferredoxin [iron-sulfur] cluster + 2 H+ + dioxygen => violaxanthin + 2 oxidized ferredoxin [iron-sulfur] cluster + H2O (EC 1.14.13.90)
   enzyme: antheraxanthin epoxidase, encoded by Pp3c5_21230, Pp3c2_15500, Pp3c23_5410, Pp3c19_7324, Pp3c1_27160, Pp3c4_13840, Pp3c12_10330, Pp3c3_30430, Pp3c3_13640, Pp3c9_6110
   follows step 14
17. all-trans-lycopene => δ-carotene (EC 5.5.1.18)
18. δ-carotene => α-carotene (EC 5.5.1.19)
19. H+ + α-carotene + NADPH + dioxygen => zeinoxanthin + NADP+ + H2O (EC 1.14.99)
20. zeinoxanthin + a reduced [NADPH-hemoprotein reductase] + dioxygen => lutein + an oxidized [NADPH-hemoprotein reductase] + H2O (EC 1.14.14.158)

Genes (26): Pp3c3_37260, Pp3c21_13310, Pp3c21_12310, Pp3s92_110, Pp3c2_19910, Pp3c1_22590, Pp3c17_7640, Pp3c20_12140, Pp3c23_1220, Pp3c2_2830, Pp3c8_1640, Pp3c21_16590, Pp3c18_8820, Pp3c19_16780, Pp3c8_810, Pp3c3_13220, Pp3c5_21230, Pp3c2_15500, Pp3c23_5410, Pp3c19_7324, Pp3c1_27160, Pp3c4_13840, Pp3c12_10330, Pp3c3_30430, Pp3c3_13640, Pp3c9_6110

This is the pathway superpathway of carotenoid biosynthesis in plants

Identifier: CAROTENOID-PWY
Pathway class: Carotenoid Biosynthesis
Sub-pathways: violaxanthin, antheraxanthin and zeaxanthin interconversion; trans-lycopene biosynthesis II (oxygenic phototrophs and green sulfur bacteria); zeaxanthin biosynthesis
Linked pathways: geranylgeranyl diphosphate -> geranylgeranyl diphosphate biosynthesis; δ-carotene -> lactucaxanthin biosynthesis; trans-neoxanthin -> abscisic acid biosynthesis
Evidence in the reference record: computational

Summary (from the reference record of this pathway):
General information: Carotenoids with cyclic ends are integral constituents of plants, algae and cyanobacteria photosynthetic reaction centers. Animals, including humans, cannot synthesize carotenoids, although they are an essential source of retinoids and vitamin A. These isoprenoids pigments are lipid-soluble and are involved in a variety of functions including: protection against photooxidative stress through energy-dissipation of excess light absorbed by the antenna pigments; light-harvest for photosynthesis; the prominent lutein, as well as zeaxanthin, are involved in the reduction of cataract and macular degeneration; others are exploited as coloring agents in flowers and fruits to attract pollinators (and in industry as food colorant) and agents of seed dispersal; finally they are precursors for the plant growth hormone abscisic acid and vitamin A (for a succinct review of the applications of carotenoids, see [PMID 15012246]). Carotenoids are C40 isoprenoids which consist of eight isoprene units and can be divided in two major groups: carotene and xanthophylls. Carotenes are linear or cyclized hydrocarbons such as lycopene, α-carotene and β-carotene. Xanthophylls are oxygenated derivatives (epoxy, keto or hydroxyl groups) of carotenes; for example: lutein, zeaxanthin. The carotenoid composition varies from species to species; the concentration and composition of xanthophylls are affected by light intensity and the accumulation of specific carotenoids in fruit and flower chromoplasts is a highly, developmentally regulated process [PMID 12232210, 8485401]. Important carotenoids variations are observed during fruit ripening (for review, see [PMID 10205893]). Higher plant chloroplasts typically accumulate lutein, β-carotene, violaxanthin and neoxanthin in the thylakoid membrane-bound photosystems [PMID 1885603]. β-Carotene is generally found in the reaction center where it plays a critical photoprotective role by quenching triplet chlorophyll and singlet oxygen, and can undergo rapid degradation during photooxidation. Adjacent to the reaction centers, in the core complex proteins, β-carotene and lutein can be found [PMID 1885603, 8444169]. Finally, the surrounding antenna complexes contain xanthophylls (lutein, violaxanthin and neoxanthin) [PMID 1885603, 8444169]. In the chromoplasts of ripening fruits and flower petals, and in the chloroplasts of senescing leaves, the carotenoids are found in membranes or in oil bodies or other structures within the stroma. This pathway: The carotenoid pigments are synthesized in the plastids of plants where it is derived from the pathways of isoprenoid biosynthesis (for review, see [PMID 15012246]). More specifically, the first committed step of carotenoid biosynthesis is that of the formation of phytoene from geranylgeranyl diphosphate, obtained from the superpathway of geranylgeranyl diphosphate biosynthesis II (via MEP). This conversion is in fact a two-step reaction catalyzed by the enzyme phytoene synthase. Phytoene then undergoes a series of four desaturation reactions leading to the formation of all-trans-lycopene via all-trans phytofluene, all-trans-ζ-carotene, all-trans neurosporene. Although the desaturation steps use all-trans compounds in bacteria, plants accumulate small amounts of cis-carotenes indicative of additional cis-to-trans isomerization steps (see note below). An important branch-point in the biosynthesis of carotenoids lies in the cyclization of the linear, pink all-trans-lycopene into carotenes with all-β-, all-ε- or mixed β and ε rings. Carotenoids with two ε rings are, however, rarely observed in plants and algae, and, when detected, are usually found in trace amounts; lettuce is a rare example of plants known to accumulate substantial amounts of bicyclic ε ring carotenoids (see lactucaxanthin biosynthesis). The cyclization reaction are catalyzed by lycopene β- or ε-cyclases. These cyclases all share an amino acid sequence signature that is conserved in those enzymes and binds dinucleotides such as FAD and NADP [PMID 8837512], but otherwise share little resemblance. The formation of α-carotene from lycopene is likely to proceed by the addition of a β-ring to δ-carotene. The alternative route (addition of an ε-ring to γ-carotene) appears unlikely as the ε-cyclase does not seem to be able to add a second ε ring to the monocyclic δ-carotene [PMID 8837512]. Finally, the carotenes are oxygenated in various ways (hydroxylation, epoxydation, de-epoxidation) to form xanthophylls which comprise most of the carotenoid pigments in the thylakoid membrane of plants. Hydroxylations play an important role in the oxygenation of carotenes and are catalyzed by hydroxylases acting specifically onto β or ε rings. It has been postulated that the regulation of ε-cyclase, possibly through control of gene expression, determines xanthophylls composition in leaves and other plant tissues, since its products (δ-carotene) is destined to the α-carotene branch [PMID 10205893]. In photosynthetic tissues, carotenoids generally occur as their stable trans configuration. For neoxanthin, however, it would appear that the 9'-cis isomer: 9'-cis-neoxanthin, is favored in photosynthetic tissues, while trans-neoxanthin preferentially accumulates in non-photosynthetic plant tissues or plants grown in the dark or under low light conditions [PMID 11029576]. It has been postulated that a Δ9'-neoxanthin isomerase may exist in spinach [PMID 10725601]; moreover, while both isomers were detected during the characterization of the tomato neoxanthin synthase, the authors deemed the isomerization unlikely to be due to the activity of the enzyme per se [PMID 11029576]. Important note on cis-to-trans isomerization for plants carotenoid biosynthesis: The carotenoid biosynthesis pathway is shown here with all its compounds in their trans configuration. Recent data suggests, however, that carotenoid biosynthesis in plants proceeds via the cis-to-trans isomerization of various carotenes during the desaturation process [PMID 11884678, 11884677, 15557094]. A number of plant enzyme with carotenoid isomerase activity have been described that can catalyze various cis-to-trans isomerization reactions exemplified by: prolycopene => all-trans-lycopene.
